Homologous recombination - Tardiphaga sp. 709
KEGG pathway tard03440
Organism: Tardiphaga sp. 709 (Prokaryotes > Bacteria > Alphaproteobacteria > Tardiphaga)
Derived from the reference map by orthology, which does not show that the pathway is active here.
Only part of this genome's gene assignments is listed here.
Class: Genetic Information Processing > Replication and repair

[Genes]
  pnp (RSO67_18480): polyribonucleotide nucleotidyltransferase [K00962; EC 2.7.7.8]
  ruvC (RSO67_09320): crossover junction endodeoxyribonuclease RuvC [K01159; EC 3.1.21.10]
  dnaG (RSO67_22835): DNA primase [K02316; EC 2.7.7.101]
  polA (RSO67_20965): DNA polymerase I [K02335; EC 2.7.7.7]
  dnaE (RSO67_00285): DNA polymerase III subunit alpha [K02337; EC 2.7.7.7]
  dnaN (RSO67_16735): DNA polymerase III subunit beta [K02338; EC 2.7.7.7]
  holA (RSO67_17700): DNA polymerase III subunit delta [K02340; EC 2.7.7.7]
  ruvB (RSO67_09305): holliday junction DNA helicase RuvB [K03551; EC 5.6.2.4]
  recA (RSO67_07810): recombination protein RecA [K03553]
  recO (RSO67_04920): DNA repair protein RecO (recombination protein O) [K03584]
  recF (RSO67_16740): DNA replication and repair protein RecF [K03629]
  recN (RSO67_26950): DNA repair protein RecN (Recombination protein N) [K03631]
  recQ (RSO67_15770): ATP-dependent DNA helicase RecQ [K03654; EC 5.6.2.4]
  recG (RSO67_01045): ATP-dependent DNA helicase RecG [K03655; EC 5.6.2.4]
  RSO67_17305: primosomal protein N' [K04066; EC 5.6.2.4]
  recJ (RSO67_02815): single-stranded-DNA-specific exonuclease [K07462; EC 3.1.-.-]
  addA (RSO67_18350): ATP-dependent helicase/nuclease subunit A [K16898; EC 5.6.2.4, 3.1.-.-]
  addB (RSO67_18355): ATP-dependent helicase/nuclease subunit B [K16899; EC 5.6.2.4, 3.1.-.-]
